# Blautia sp. KLE_1732_HM_1032

Carbohydrate-active enzymes of this genome, by CAZy family (locus or protein name [GenBank protein]).
Taxonomy ID: 2860051
Lineage: cellular organisms; Bacteria; Bacillati; Bacillota; Clostridia; Lachnospirales; Lachnospiraceae; Blautia; unclassified Blautia
Glycoside Hydrolases (GH) in 55 proteins; GlycosylTransferases (GT) in 39 proteins; Carbohydrate Esterases (CE) in 3 proteins; Carbohydrate-Binding Modules (CBM) in 9 proteins

GH1 (1): NQ489_16490 [UWO16849.1]
GH2 (4): NQ489_13360 [UWO16273.1]; NQ489_16825 [UWO16911.1]; NQ489_15295 [UWO16620.1]; NQ489_16330 [UWO16818.1]
GH3 (3): NQ489_07010 [UWO18329.1]; NQ489_04770 [UWO17926.1]; NQ489_15610 [UWO16682.1]
GH4 (2): NQ489_14985 [UWO16567.1]; NQ489_06945 [UWO18318.1]
GH13 (6): NQ489_13595 [UWO16318.1]; NQ489_07690 [UWO18453.1]; NQ489_00905 [UWO17212.1]; NQ489_01335 [UWO17290.1]; NQ489_10835 [UWO15809.1]; NQ489_08190 [UWO18549.1]
GH18 (1): NQ489_05545 [UWO18072.1]
GH20 (1): NQ489_09415 [UWO15543.1]
GH23 (4): NQ489_02300 [UWO17476.1]; NQ489_12665 [UWO16150.1]; NQ489_08965 [UWO15465.1]; NQ489_05270 [UWO18018.1]
GH25 (1): NQ489_03995 [UWO17781.1]
GH29 (4): NQ489_01405 [UWO17304.1]; NQ489_01385 [UWO17300.1]; NQ489_00200 [UWO17089.1]; NQ489_00195 [UWO17088.1]
GH31 (2): NQ489_15030 [UWO16576.1]; NQ489_07695 [UWO18454.1]
GH32 (2): NQ489_00930 [UWO17216.1]; NQ489_00485 [UWO17132.1]
GH36 (4): NQ489_14995 [UWO16569.1]; NQ489_02885 [UWO17585.1]; NQ489_06455 [UWO18233.1]; NQ489_04220 [UWO17825.1]
GH42 (2): NQ489_16785 (fragment) [UWO16903.1]; NQ489_12435 [UWO16108.1]
GH51 (1): NQ489_16400 [UWO16831.1]
GH73 (1): NQ489_11880 [UWO16004.1]
GH77 (2): NQ489_12790 (MalQ) [UWO16174.1]; NQ489_00880 (MalQ) [UWO17207.1]
GH78 (3): NQ489_13130 (fragment) [UWO16228.1]; NQ489_17085 [UWO16959.1]; NQ489_13135 (fragment) [UWO16229.1]
GH94 (2): NQ489_15640 [UWO16687.1]; NQ489_15635 [UWO16686.1]
GH112 (1): NQ489_12425 (GnpA) [UWO16106.1]
GH172 (1): NQ489_13295 [UWO16261.1]
GH190 (1): NQ489_06955 [UWO18726.1]
GHnc (1): NQ489_07270 [UWO18730.1]
GT2 (19): NQ489_13505 [UWO16300.1]; NQ489_05840 [UWO18124.1]; NQ489_03795 [UWO17743.1]; NQ489_16620 [UWO16874.1]; NQ489_05825 [UWO18121.1]; NQ489_04010 [UWO17784.1]; NQ489_04075 [UWO17797.1]; NQ489_04515 [UWO17877.1]; NQ489_11045 [UWO15850.1]; NQ489_01085 [UWO17243.1]; NQ489_05560 [UWO18075.1]; NQ489_00625 [UWO17157.1]; NQ489_16625 [UWO16875.1]; NQ489_04090 [UWO17800.1]; NQ489_16630 [UWO16876.1]; NQ489_10225 [UWO15694.1]; NQ489_10405 [UWO15728.1]; NQ489_05845 [UWO18125.1]; NQ489_04530 [UWO17880.1]
GT2+GT2 (2): NQ489_04055 [UWO17793.1]; NQ489_04070 [UWO17796.1]
GT2+GTnc (1): NQ489_04050 [UWO17792.1]
GT4 (2): NQ489_10260 [UWO15701.1]; NQ489_10255 [UWO15700.1]
GT5 (1): NQ489_12075 (GlgA) [UWO16040.1]
GT8 (1): NQ489_04510 [UWO17876.1]
GT14 (1): NQ489_10250 [UWO15699.1]
GT28 (1): NQ489_03335 [UWO17668.1]
GT32 (1): NQ489_04525 [UWO17879.1]
GT35 (2): NQ489_16720 [UWO16892.1]; NQ489_04790 (GlgP) [UWO17930.1]
GT51 (1): NQ489_14280 [UWO16441.1]
GT119 (4): NQ489_15255 [UWO16612.1]; NQ489_12210 [UWO16065.1]; NQ489_09740 [UWO15605.1]; NQ489_08230 [UWO18557.1]
GT121 (1): NQ489_04535 [UWO17881.1]
GTnc (1): NQ489_10230 [UWO15695.1]
CE4 (2): NQ489_01260 [UWO17275.1]; NQ489_15185 [UWO16599.1]
CE9 (1): NQ489_03255 (NagA) [UWO17653.1]
CBM34+GH13 (1): NQ489_13015 [UWO16208.1]
CBM48+GH13 (4): NQ489_06400 [UWO18223.1]; NQ489_05705 (GlgB) [UWO18103.1]; NQ489_01265 (GlgB) [UWO17276.1]; NQ489_12290 [UWO16079.1]
CBM50 (4): NQ489_01820 [UWO17385.1]; NQ489_03550 [UWO17707.1]; NQ489_01195 [UWO17263.1]; NQ489_01825 [UWO17386.1]